# Traes_4DL_AE5093871 targets (part 8 of 10)

Organism: Triticum aestivum
Source: PlantRegMap

Genes with the motif in their promoter, continued:
Traes_1AL_258E7F2A3, Traes_1AL_F171CDC68, Traes_5BS_8351EFCCA, EPlTAEG00000006878, Traes_7AL_10CDA1C0B, Traes_3AL_EA39B2678, Traes_5DL_167F3C3CA, Traes_7BS_A29FA292F, TRAES3BF065000010CFD_g, EPlTAEG00000006616, TRAES3BF113400080CFD_g, Traes_6BL_7C0CC7ADD, Traes_1DL_CD3D9CDE7, Traes_5DL_D70413752, Traes_7DL_04B15129D, Traes_1BL_2952B6B96, Traes_1AL_9C2D7A0A6, Traes_5DL_8056E2830, Traes_1DS_8E03A795F, Traes_2BL_AFF8E770F, EPlTAEG00000008646, Traes_7DL_5B4B21BA0, Traes_6DS_893F318A9, Traes_5DL_39926945A, Traes_1AL_FE1097B22,
Traes_6AL_FD7E876FF, Traes_1AS_4A925522B, Traes_3AS_ED819A0A4, Traes_5BL_68BDA8BC7, Traes_4AL_81D65697C, Traes_5BL_0B62C53C5, Traes_6DL_6836D90E0, Traes_1AS_C00702544, Traes_4DS_D5B5996CF, TRAES3BF015800050CFD_g, Traes_1AL_ABEA95ABE, Traes_7AS_A84ABE6EF, Traes_1DL_70CCAB0EF, Traes_4DL_A2012EA68, Traes_5BL_D45CBC224, Traes_5DL_6090C2D74, Traes_2BL_00608F8D6, Traes_2DL_9CE71F80F, Traes_5DL_2D156E093, Traes_6DL_5FD7C8D0A, Traes_6AL_BFB21AE09, TRAES3BF136000030CFD_g, Traes_6AL_5402FD7E4, EPlTAEG00000001020, TRAES3BF029100030CFD_g,
Traes_2BS_B7BAC6B4F, Traes_6DL_38474B3B9, TRAES3BF060400100CFD_g, Traes_4AS_9270310E4, Traes_4DL_4040D9455, Traes_4DS_7A016C2E4, Traes_4BL_AF74BC98E, Traes_5AL_85C8D32D0, Traes_4AL_723E53212, Traes_2DS_700F4A8D1, Traes_6DL_9FD175FD5, Traes_6BL_3C25F71D7, Traes_2BL_3E12FF58C, Traes_7DL_F2FEE31D9, Traes_5AL_A6935E892, Traes_5BL_6F5717D80, EPlTAEG00000002437, EPlTAEG00000002625, Traes_7DL_0C5D45BFA, EPlTAEG00000003788, Traes_3B_C8A5787451, Traes_2DS_814CDC3ED, Traes_1AL_5E28F07C7, Traes_4AL_9BF07972C, Traes_1BS_DF01FFD52,
Traes_2DL_FE9014579, Traes_4DL_170090746, Traes_5DL_A711AB89A, Traes_3DS_754C42C06, Traes_2BL_5845E31B3, Traes_6BL_26759554C, Traes_3DS_A49C7987F, Traes_6BL_94F029B3E, Traes_4DL_8D4FAEDD9, Traes_5BL_D42BB7A0C, Traes_6AS_82FC3A809, Traes_2BL_94E5996F7, Traes_4AL_AD81E7D4B, EPlTAEG00000005729, Traes_7AS_1236984B4, Traes_2BS_5187F710F, Traes_4AL_4628E2B0C, Traes_6AS_007C8E007, Traes_2AL_F6DD8E004, Traes_6DL_2C6C1C323, EPlTAEG00000004542, EPlTAEG00000008748, Traes_6BS_DFDE99681, Traes_1BS_8C2333D11, Traes_5BS_7147F1AEC,
TRAES3BF273200030CFD_g, Traes_4BL_07AF742E1, Traes_7DS_8210E1D16, Traes_2AL_9E68ABA72, TRAES3BF026100040CFD_g, Traes_6DL_EAE50C5DD, Traes_4BS_BA032E4A1, Traes_4DL_2527CA8BF, Traes_6DS_5FFD0255F, EPlTAEG00000005836, Traes_4AL_934E4A576, Traes_2BS_A7B1F0D7D, TRAES3BF002300090CFD_g, Traes_5AS_68B314EEC, Traes_7AL_530CAE15B, Traes_2DL_67F1183B2, Traes_6DL_6ACC2BB43, Traes_5BL_9054A875E, Traes_5BL_56C366434, Traes_3AL_EE440057B, Traes_4BS_9DDF3D7C6, Traes_6BL_B640A0E09, Traes_2DL_1C7E64067, EPlTAEG00000002643, Traes_4AL_84DFF6A54,
Traes_2DS_2D3543D19, Traes_2BL_F979FB7F1, Traes_2AL_F114811F4, Traes_2BS_2FD11BB87, Traes_2DS_A467BDAF6, Traes_1AS_D0075B3DA, Traes_4AS_D763D08C2, Traes_1DS_35427E6A9, Traes_1AS_621C9CE9F, Traes_3DS_676262AEC, EPlTAEG00000005812, Traes_2BL_0501BC320, EPlTAEG00000006005, Traes_1AL_1EE297361, Traes_2DS_F587C0ACF, Traes_3AS_F35A01B78, Traes_2BS_7CEBE03A7, Traes_2DS_8385DDCDC, Traes_2AS_11876C298, Traes_6AS_F524E066A, Traes_7BS_E02DEC947, Traes_4DL_4EE7DFCCD, Traes_5BL_244C7AACB, Traes_7BS_BDFAE00E7, EPlTAEG00000002149,
Traes_2BL_A3C90B54E, Traes_2BL_2BA3A755A, Traes_5BS_0740DBBB0, Traes_5BS_B626C522B, Traes_1BL_AC4536081, Traes_7DL_909A826A5, Traes_4BL_94B68D0A1, Traes_1BS_F42414E18, Traes_1AL_C16474A75, TRAES3BF091600140CFD_g, Traes_4DL_74A03B3BE, EPlTAEG00000006623, TRAES3BF039300030CFD_g, Traes_4BS_B828FAD30, Traes_5BL_3C44B610B, Traes_1DS_05BECEA65, TRAES3BF080800010CFD_g, Traes_1AL_C7C412713, Traes_2DS_9AE98AA57, Traes_4BS_5222C50FC, Traes_1BL_1890A4983, Traes_2BS_C270C0C9F, Traes_2AS_6BC67DD45, TRAES3BF044200130CFD_g, Traes_5DL_5121A93BF,
Traes_4DL_AE039EE10, Traes_1DS_DB640E631, Traes_6DL_AF0A9560C, Traes_6BL_8983D9CAE, EPlTAEG00000001871, TRAES3BF027500020CFD_g, Traes_4BS_E6A1E95AC, Traes_5BL_FB94A02FE, Traes_5DL_1CFC72F63, TRAES3BF086900020CFD_g, Traes_6DL_92B3B176F, Traes_7DL_A562962E6, Traes_5BL_73E7476C2, Traes_1BL_341EA3D4A, Traes_7BL_F26F114FB, Traes_3AS_D0075B3DA, Traes_6BL_11AA85092, Traes_7DL_EB4F0749E, Traes_2BS_FCA111C09, Traes_2BL_C2B6CBCB1, Traes_1AL_E25202CC2, Traes_2AL_436D234EE, Traes_1BS_170500B8B, Traes_4BS_CCA83F92D, Traes_5DL_0F128BDE8,
Traes_7DL_2E248FD67, Traes_5BL_0B5F22C14, Traes_4BS_2E2CB7DC0, Traes_6DS_4F3302912, Traes_4BL_E7D810D57, Traes_2DL_3206BE2E31, Traes_1AL_4F32E27EA, Traes_2AS_E86358445, TRAES3BF087200010CFD_g, Traes_2BS_0A58CA8ED, Traes_5BL_D7139B3B1, EPlTAEG00000003436, Traes_6AL_BC6F883EA, Traes_1BL_F6204D641, Traes_6AS_709C99BD1, Traes_4BS_FBA6F6E08, TRAES3BF146700040CFD_g, Traes_4AL_710B39988, TRAES3BF025800010CFD_g, Traes_5BL_52972A38C, Traes_1AL_0458C8353, Traes_2DL_B5576B8FC, Traes_5BL_B7BBD43E1, Traes_6BS_0C04E7178, Traes_4AS_519B67360,
Traes_6BS_B2F666D2C, Traes_4AS_E7B757DEA, Traes_4BL_DE3B7E915, Traes_7AS_CCCE3F57B, Traes_7AS_ECE4D94702, Traes_6BL_017B6A7F1, Traes_7DS_CA226F6E9, Traes_3DL_C94741E8B, Traes_1BS_A8A30DD81, Traes_4AS_A760C0F1F, Traes_5DL_538A91D19, Traes_1BS_75F6CD2E4, Traes_6DS_780824F8F, EPlTAEG00000006864, Traes_4BL_7F70575F9, Traes_5AL_C0A407A93, Traes_3AS_9F36BF015, Traes_7BS_D7D0BE963, Traes_5DS_4A308315B, EPlTAEG00000005394, Traes_6DS_425AC7525, Traes_5DL_51681402F, Traes_5BL_D4FC7A600, Traes_4AL_EC68387BA, TRAES3BF118100020CFD_g,
Traes_7BL_9F81FEC5A, TRAES3BF009500010CFD_g, EPlTAEG00000007102, Traes_2AL_C2E96D8E0, Traes_1BL_8AF6A21DD, Traes_6DS_DD234B116, Traes_6DS_2F77E1434, EPlTAEG00000000474, Traes_7AL_1E05409F8, Traes_7DL_A01504EA61, Traes_4AS_FA7E65184, EPlTAEG00000000039, Traes_5BS_4A46C40911, EPlTAEG00000003857, Traes_4BL_12BDBA2B4, Traes_3DL_5068326D3, Traes_1AS_ED31ACF8B, EPlTAEG00000000339, TRAES3BF151800020CFD_g, Traes_2BS_9931EE821, Traes_2DS_4576B47D0, Traes_5BS_B41FDD6AA, EPlTAEG00000008106, Traes_7BL_C1D31B013, Traes_4DL_1BF075711,
Traes_6DL_544E9B95C, Traes_1BL_A00341CE6, Traes_2AL_D95A99C27, Traes_7DS_8756302A8, Traes_6AS_9557563D1, Traes_1BL_B4400C4B7, Traes_5DS_4EDBC13BB, Traes_7BS_810433832, Traes_5BL_CF41A0816, TRAES3BF050800310CFD_g, Traes_3AL_3356EA73C, Traes_2DS_9B97A4531, Traes_4AL_573E93FCC, Traes_2DS_F1014B0AA, Traes_6AL_BFF9BD51D, Traes_1DL_1FFE8EF0D, TRAES3BF038400040CFD_g, Traes_5BS_022CDBF84, Traes_5DL_DFE049526, Traes_2AS_85C774FA0, Traes_5AL_FBD0DC4B3, Traes_3AL_4B759C58F, Traes_2BL_CE5B350E2, Traes_7AL_B000BC0DD, Traes_5DL_075EEE98A,
Traes_4DL_B3E113616, Traes_7AL_70AB72DAE, Traes_5BS_360DD5644, Traes_6AL_ECCD33756, Traes_7DL_285701187, Traes_7AS_8336BE8C1, Traes_1AL_B6E4CDB21, Traes_4DL_B47E6C12D, EPlTAEG00000000065, Traes_5BL_3DC0729AB, Traes_2AS_EE440057B, Traes_4BL_95A0E40C5, Traes_5DL_73CE92096, TRAES3BF054900030CFD_g, Traes_5DL_DD4AFFDDC, TRAES3BF007400020CFD_g, Traes_4BS_4BC62B7F7, TRAES3BF092300040CFD_g, Traes_6DL_885B97D07, Traes_4DS_8102D96DE, Traes_1AL_F953D22B2, Traes_2BS_AF9A27FE3, TRAES3BF111700150CFD_g, Traes_4BL_7D37E7483, TRAES3BF009800010CFD_g,
EPlTAEG00000003057, Traes_1DS_0A5D16282, Traes_3AL_EEB8BBB6B, Traes_2DS_2AB5A68AF, Traes_4AS_2970F3369, Traes_4AL_80FA5B873, Traes_2BS_CE3D56DEF, Traes_2DS_A92C008F1, Traes_6AL_0A74A5AC2, Traes_4AL_3C11D1759, TRAES3BF064900020CFD_NCG, Traes_4AL_C98FC32FC, TRAES3BF109900060CFD_g, Traes_7DS_DD665CBFB, Traes_2AL_B922855B4, Traes_2AL_30844F674, EPlTAEG00000003053, Traes_5BL_ED521656E1, Traes_4AS_4CDABF6E0, Traes_2AL_FC6DD1383, Traes_5BL_6D79EDFAA, Traes_4BL_2A6E13B92, TRAES3BF082600160CFD_g, Traes_4DL_5BB7F31ED, Traes_1BL_45150C207,
Traes_5DL_E12C501B4, Traes_4BL_D4491E3AB, Traes_7AS_6FD40BD6F, Traes_5BL_3A928BA70, Traes_4AS_B95A1C3A1, Traes_5DL_C498CD5E6, Traes_2BL_4CF076AAB, Traes_4DL_07C7ADEDF, Traes_6DS_5DB465A4F, Traes_5DL_53FB7968A, Traes_2DL_DFBF605BC, EPlTAEG00000000146, Traes_2DS_B81752301, Traes_2DL_589E1A2F5, EPlTAEG00000008769, TRAES3BF157000060CFD_g, EPlTAEG00000009609, EPlTAEG00000000158, Traes_2AL_0ADBF3D27, Traes_2AL_C32E14F72, Traes_4BS_AE037BE90, Traes_4DS_058D6EF22, Traes_4DS_6C4F73D6F, Traes_7BS_79EDF3A711, Traes_2AS_5860FE0D7,
EPlTAEG00000007911, Traes_7DS_1D74598FD, Traes_7AL_3EBEF985E, Traes_3AL_A473E9B79, Traes_4DL_C84A62566, Traes_1AS_08A0A8A0E, EPlTAEG00000005321, Traes_1AL_B16F830DB, EPlTAEG00000003346, Traes_2BL_A94143EB8, Traes_7BL_9ED230790, Traes_3AS_85EDF1E0D, Traes_6BS_101A50628, Traes_4BL_513ACE4F3, Traes_7BL_DB63BE351, Traes_2AL_E513B22A7, Traes_5AL_65FC8CBE2, Traes_6BL_55445DC2D, Traes_6DS_D6EEC8931, Traes_5BL_5A2634836, Traes_7AS_6BEA5CC4A, Traes_3B_D0075B3DA, TRAES3BF050900090CFD_g, TRAES3BF278100100CFD_g, Traes_6DL_F7F5E536B,
TRAES3BF063600170CFD_g, TRAES3BF023700010CFD_g, Traes_2AL_E32D2987E, Traes_5BL_88C427BC4, TRAES3BF089000210CFD_g, Traes_3DL_431713038, Traes_2BS_2453C5E6B, Traes_3AS_4B599FAA8, TRAES3BF048200010CFD_TG, Traes_1DL_003A549A4, Traes_6AS_605685708, Traes_1AS_BF353B963, Traes_1BS_D3E61FF03, TRAES3BF023100020CFD_g, Traes_7DL_E71974C9D, Traes_1AS_8749E47E3, Traes_1AS_520EAE2DD, Traes_6DS_69F93C2C2, Traes_2AS_3CA3948CC, Traes_7DS_9EBE4A61A, TRAES3BF113400150CFD_g, Traes_5BL_FE6694FFE, Traes_3AS_EB71FBEF7, Traes_1BS_0F25266D9, Traes_5DS_16F2A41E2,
Traes_2AS_88D6A69DD, Traes_5BL_521F5B526, Traes_4DS_05436C940, Traes_3DS_84A1714CA, Traes_5AL_D647E23C6, TRAES3BF123400010CFD_g, Traes_2BL_574A68D2E, Traes_7AL_2A96412C6, Traes_2BS_7BB456215, Traes_2BL_B64F61BB8, EPlTAEG00000006291, Traes_1BL_469FA45C6, TRAES3BF052700420CFD_g, Traes_6DL_4B1BCBFD7, EPlTAEG00000002307, Traes_5BL_7E69810D5, Traes_5DL_05C72D2BB, Traes_2BS_FC08402EA, Traes_2AS_AFEB22E37, Traes_6DL_3C0C05516, Traes_7DL_F8DAE8354, Traes_2BL_8339D35AC, TRAES3BF090000020CFD_g, Traes_4BS_9F5613FBB, Traes_5BL_014EC616D,
Traes_3DL_6BFD464C6, Traes_6BS_3CA3948CC, Traes_3AS_8C23B7D7F, Traes_4AL_66D3F8329, Traes_1DS_390A3F5B1, TRAES3BF055800020CFD_g, Traes_5BL_3C7834F93, TRAES3BF028900010CFD_g, Traes_4BL_F8586F8071, Traes_6DS_AFAE5B1B6, Traes_6DS_3E2DF5778, TRAES3BF052700050CFD_g, Traes_7BL_AEE3C83EC, Traes_3AL_A8AF980F3, Traes_1DL_6E0622455, Traes_5DS_DB8524A64, Traes_5BS_69D0FF34C, Traes_3B_FD63CD435, Traes_1AL_84EC3F1F6, Traes_5BL_CD0E7726C, Traes_2BL_F7A3C3775, Traes_3AL_5E3C85CED, Traes_3AL_0FFDB21D6, Traes_2AS_65C67CC75, Traes_5BL_CA478811A,
Traes_2BL_F5F4144C8, Traes_4BS_F35FFC9CD, EPlTAEG00000003396, TRAES3BF114600020CFD_g, TRAES3BF113400160CFD_g, Traes_7DL_8AC1ACA75, Traes_2AL_E73F95980, Traes_4BS_96225F360, Traes_2BS_8D01B66C0, Traes_4AL_5B5B861D1, Traes_6AS_D76CBD715, Traes_6DL_DFE355116, Traes_2AS_E341B32CF, Traes_4DL_0B1ABB56F, EPlTAEG00000009028, Traes_5DL_9425B1DC1, Traes_3AS_3B1466678, TRAES3BF103000010CFD_g, Traes_4BS_AA2A90D2F, Traes_6AS_541E9BF51, Traes_5DL_B5B881A34, Traes_6DS_F56597DB3, Traes_5BS_9DF49D4F4, Traes_5DL_ABA42F725, Traes_4AL_EEB8BBB6B,
Traes_1DL_890F4E6B8, Traes_4AS_A78282154, Traes_2BL_96F751C9E, Traes_5BL_62C79EBEC, Traes_7DS_68DE33D2A, Traes_7AL_DDB77B9FF, Traes_6DS_211935E65, Traes_1AS_2DC7C06F6, Traes_4BL_29C2D49C8, Traes_4BS_CA5BAEA4C, Traes_2AS_F283AC2C3, Traes_5BL_1A999CC7D, Traes_4BS_B36D53E8B, Traes_2BL_BE5A3DB2F, EPlTAEG00000002458, Traes_5BL_CF6B4C6F9, TRAES3BF023100010CFD_g, Traes_7AS_1D7F57FB9, EPlTAEG00000001873, TRAES3BF016000020CFD_g, Traes_3AL_897D08BDF, Traes_6AL_AAA4ED992, Traes_4DL_BF6DC03F1, EPlTAEG00000008264, Traes_4AL_6D9194FD5,
Traes_5AS_E3BC3D822, Traes_3AL_0A528281C, Traes_7DS_6DFA5B7F2, Traes_7AL_F67D8339A, Traes_5BL_A1836F2D7, EPlTAEG00000004787, TRAES3BF046400040CFD_g, Traes_7AS_A7DF7768E, Traes_4BS_880FA02AB, EPlTAEG00000002486, Traes_4DS_384510F05, Traes_6AS_525E9E67E, Traes_4AL_D2962DC9E, Traes_5DL_D4AC8C679, Traes_3AL_01A38F2DA, Traes_5DL_B76912F32, Traes_7DL_77A6A7FBF, TRAES3BF092000220CFD_g, Traes_6AL_FFDB0BBA3, Traes_1DS_5FF8D9E2D, Traes_5DS_44EE488FC, Traes_7BL_6279CEDF3, TRAES3BF072400270CFD_g, Traes_5BS_7B45B85A1, TRAES3BF011700110CFD_g,
Traes_4DL_F6EE422FA, Traes_4AL_080706A7E, Traes_1BL_3EE8DA875, Traes_2BS_23B5153F9, Traes_7BS_D189B4017, Traes_1BL_C664E8E1E, Traes_6DL_925C3305A, Traes_4BL_E7D3CCD49, TRAES3BF065900010CFD_g, Traes_6BL_E15DCC235, Traes_2BL_B562DD3BD, Traes_5DL_267B28D66, Traes_7DL_FB40F7015, Traes_4AL_FCD202B4A, Traes_4DL_A13AE4BE6, Traes_1DS_9DD791745, TRAES3BF103300010CFD_g, Traes_5DS_1E0720459, Traes_5DL_53C2BB8B9, Traes_2BS_94C42CB70, Traes_4AS_B97A404E2, Traes_2AL_132E0CB21, Traes_5BL_BAEA21F06, Traes_2BL_FDFB73D87, Traes_1AL_F9916E98B,
Traes_4BS_EF1BF0757, Traes_2DL_62DA30872, Traes_2DS_260F0CAEF, Traes_4AS_97AB5DD09, Traes_4DS_CC80A989B, Traes_6AS_297668589, Traes_1AL_E7144546E, TRAES3BF155700030CFD_g, Traes_2DL_44764875F, Traes_3B_2B45A100D, Traes_3DL_6DFE37F47, Traes_6AS_83E961A10, Traes_4BS_6C4173F6C, TRAES3BF053100400CFD_g, Traes_6AL_54D562BC2, Traes_2BL_68C0997C0, Traes_5BL_3CA3948CC, Traes_6BS_CA8516D45, Traes_4AL_405CA738F, Traes_4BS_304E73D69, Traes_5DL_82ADC3B3E, TRAES3BF151900070CFD_g, TRAES3BF109900090CFD_g, TRAES3BF271300010CFD_g, Traes_1BL_7811216CE,
Traes_5DS_057D02574, EPlTAEG00000005571, Traes_7BL_7A099599B, Traes_4AL_0BE08D907, Traes_4AL_76CB2DE24, Traes_4AS_AC4E8530D, TRAES3BF022500020CFD_g, Traes_7AS_B62D0E401, Traes_5BL_5A49B8065, Traes_2BL_4E4B55DC2, Traes_2AS_61CA61AD3, Traes_2AS_CF37C58E7, Traes_7DS_C316A2F47, Traes_3AS_3D5EC76AF, Traes_4BL_C7CB261F9, Traes_2BL_7A2ACA0CB, Traes_6AS_62ECE5458, EPlTAEG00000004335, Traes_5BL_36FA5F5A2, Traes_4AS_63C75DEA6, Traes_4BL_E4468CF80, TRAES3BF026000030CFD_g, Traes_6DS_C59B6322F, EPlTAEG00000004607, Traes_5DL_AEF2C5DF9,
Traes_6AS_84E7FEDB3, Traes_4AL_1CA990EDF, Traes_5AL_F525493ED, Traes_6BL_95C7F7123, TRAES3BF108700090CFD_g, Traes_1AS_5AE5516B91, Traes_6DL_B67D23D16, Traes_6BL_A93DF2D98, Traes_2AL_B1862228D, Traes_1AL_E05417AFD, Traes_2DS_028A5DF77, Traes_4DL_C8977947C, Traes_3DL_8650F4F85, TRAES3BF051200080CFD_g, Traes_1DS_2E1337F52, Traes_1BS_EDF594647, Traes_1BS_A2F5A3F39, Traes_7DS_820643E76, Traes_6AS_8C73208FE, Traes_4BS_4F5887DDB, Traes_4DS_251335DBE, Traes_7BS_467A38C59, Traes_2BL_F9BD2B7C8, Traes_3AL_9E68758C4, Traes_6DS_3A1A8BCAC,
Traes_2DL_BC3CAFD41, EPlTAEG00000004279, Traes_4AL_72DCFB562, Traes_2BL_93BE8D16F, Traes_5DS_45B42608B, Traes_5DL_9890F92E0, Traes_2DL_D030EBC4F, Traes_7BL_562426A67, Traes_4DL_529524815, Traes_3DS_D0075B3DA, Traes_5BL_D6D4CB377, Traes_2BS_EA06DD64F, Traes_6AS_524E2AE80, Traes_2BS_8A03E0AB3, TRAES3BF060700010CFD_g, Traes_6BL_0991C0FA9, Traes_5DL_73134803E, Traes_7DL_99853594F, Traes_1AL_AC0931E2B, Traes_4AL_C75C539FD, Traes_2BS_58AE8D2F9, EPlTAEG00000008174, Traes_3DS_023DF330F, Traes_1AS_396B5BC2F, Traes_2AL_CB96D1CB1,
Traes_5BL_206958BA81, Traes_2AL_7E647D11D, Traes_2DL_7D58E9850, Traes_1DL_062E38473, Traes_7AS_C63441B1D, EPlTAEG00000002949, Traes_1BL_6B21370DA, EPlTAEG00000008997, Traes_5BL_A947E78F3, Traes_4AL_85A7C60F9, EPlTAEG00000001331, Traes_1DL_67E2C35F6, Traes_2AS_E27D25DA3, TRAES3BF049800150CFD_g, Traes_6BS_8FD706381, TRAES3BF275200010CFD_g, EPlTAEG00000007800, Traes_4DS_A9673BDFC, Traes_5BL_A9BFB8F58, Traes_2DS_8DCB85D1D, Traes_1DL_D79FDE483, TRAES3BF122000040CFD_g, Traes_4DL_8F22049B6, Traes_3AL_D89D18995, Traes_2DL_9A5A4BC64,
Traes_7AS_54E479076, Traes_6BL_455AC0A16, EPlTAEG00000000539, TRAES3BF023400040CFD_g, Traes_6BS_4C1256D0E, Traes_2AS_D3CF7257B, Traes_1BS_BD9F012EB, Traes_1AS_DC73D9CFE, Traes_1DS_512336834, Traes_1AS_9026A429E, Traes_7DS_1683F0E99, EPlTAEG00000002669, Traes_6AL_5FB2958E8, Traes_7BS_EB50DB903, TRAES3BF053100070CFD_TG, Traes_2AS_5B0E06E75, Traes_6AS_4AE6E4A0D, Traes_1AL_A090775E5, Traes_6AS_8B8229CC6, Traes_6DL_A58F6461B, TRAES3BF060400150CFD_g, Traes_5DL_1D17F685A, Traes_5BS_DAA2D9C36, Traes_6AS_3FA70C172, TRAES3BF002600060CFD_g,
Traes_6BL_0067B8517, Traes_2DS_565A57A46, Traes_7BL_C832BB5DA, Traes_5BL_D4625FF94, Traes_4DL_8A9D9ACCB, Traes_6BS_32AE3B31C, TRAES3BF160500030CFD_g, Traes_7AS_BDBF114CB, Traes_5BL_4DD00FF4B, Traes_2AL_2B01693491, Traes_5DL_60D878F95, Traes_7DS_80CF92C2D, Traes_4AL_A161E44FF, Traes_5BL_3EF8CA5D2, Traes_5DL_5C93510D5, Traes_1DL_1D9958B1E, Traes_6BS_995EE923F, Traes_5AL_B4AA0E113, Traes_1AL_EE24C4B81, TRAES3BF060500140CFD_g, TRAES3BF016100020CFD_g, Traes_7DL_A7A759033, Traes_7BS_1CBF2C876, Traes_5DL_EB47672ED, Traes_6DS_E49D00771,
Traes_2DL_58085A5EA, Traes_6AS_9AC3A8369, Traes_2BL_33FB99EED, Traes_6AL_B1BBBE216, TRAES3BF042000020CFD_g, Traes_2AL_32F31ABD8, Traes_1BL_99288A521, Traes_2AS_FEBDEF579, Traes_6DS_E43F14117, Traes_5BL_044AAF401, Traes_4BS_7322F0DC2, Traes_7DL_03115B3451, Traes_5BL_D5F4C9608, Traes_5DL_689B9D4FA1, Traes_5DL_1B10D9E0E, Traes_3DS_3E62674F9, TRAES3BF012600010CFD_g, EPlTAEG00000004654, EPlTAEG00000002193, Traes_4AL_273FA87E7, Traes_7DS_1D4E52BA5, Traes_3AS_94E69ABC6, Traes_1DL_626FA08463, TRAES3BF275700030CFD_g, Traes_2AS_C2F59F2CF,
Traes_2AS_620B821281, Traes_1DL_690BC8EF6, Traes_4BS_389EFB38F, Traes_4BS_10C7DD0FD, Traes_2AS_D5CD0FD7B, Traes_1DL_BCCC25951, Traes_5DL_487C54CF8, Traes_3AL_75B505500, Traes_2AS_11627F727, Traes_4BS_F1FB19FF9, EPlTAEG00000005699, Traes_4AL_95C783072, Traes_2AL_E76F4DD7F, Traes_4AS_30FF4B5C2, Traes_5DL_AC2377B45, Traes_1BL_4EDA0586D, Traes_4AL_95E3ABDAD, Traes_2AS_AD1AE3C44, Traes_5DL_0EE784DD9, Traes_2AS_44A499261, Traes_4DS_04753421E, Traes_5BL_89806471D, TRAES3BF083000110CFD_g, Traes_1BS_8347F580B, Traes_4AL_2CA8F34F5,
Traes_4DL_EA0E3A118, Traes_2DL_C33F74341, Traes_2BS_94E3A491E, Traes_7BL_5A183D4BE, Traes_5DS_63FCA0558, Traes_2DL_7097BB2F0, Traes_4DS_1FDE78C1A, TRAES3BF024300150CFD_g, Traes_7BL_5D7135D39, Traes_7AS_7C9049D8B, Traes_2DL_AD34A7228, Traes_2DL_5C1DDA41C, Traes_6BL_138A992CC, EPlTAEG00000001091, Traes_2AL_E2F8D46CE, Traes_5BL_57DE4F6E6, Traes_5AL_C9236F111, Traes_4DS_E2AFEFB98, Traes_4AL_E44957DDF, EPlTAEG00000004377, TRAES3BF018200020CFD_g, Traes_5AL_EF9A558AB, Traes_5BS_F6294ED5B, Traes_4AS_FBBB407B9, TRAES3BF056800040CFD_g,
Traes_7AS_EE36B7828, Traes_2AL_97FAC45FC, Traes_2AS_6A8726CC5, Traes_6DL_060A32386, Traes_5BS_56822FC9B, Traes_1BL_D31C26D69, EPlTAEG00000006909, Traes_1AL_3B018E72B, Traes_4DS_FBD4A3D881, EPlTAEG00000004423, Traes_1DS_125A395C1, Traes_6DL_E31AB6EED, Traes_7DS_3213DFA78, Traes_2DS_3569AEDFB, EPlTAEG00000001961, Traes_2AS_7FC5C7383, Traes_3DS_E8DEB768B, EPlTAEG00000007248, Traes_4DL_D12504B88, Traes_2BL_C542095DE, Traes_2BL_68C539313, Traes_1DS_B212BEF3B1, Traes_4AS_174B77945, Traes_3AL_0BFE1ACE7, Traes_6DL_FDFCBA57D1,
Traes_2AL_30C96B5F1, Traes_1AL_A161D2D44, Traes_7BS_226FC9E55, Traes_3DS_C4625EBCE, Traes_2DL_B47CBEF25, EPlTAEG00000008772, Traes_2BL_26A883081, Traes_7AL_1522CB55B, EPlTAEG00000009245, Traes_1BL_F09BA4B6F, Traes_7BS_0B7C600F6, Traes_1AL_BCCDA86671, Traes_1BL_8F8815251, Traes_2BS_202CA43CE, TRAES3BF024700330CFD_g, Traes_6AL_64BAE3CE7, TRAES3BF004200020CFD_g, Traes_4BS_7ADAB9E95, Traes_2BL_9DF207AF9, Traes_1BS_0A01839E8, Traes_1AL_F4FE96E3B, Traes_2AL_FA6A3742F, Traes_6AL_362B70E63, Traes_4DL_65A89094D, Traes_5BL_1F78C01BF,
EPlTAEG00000001250, EPlTAEG00000002798, EPlTAEG00000003146, Traes_6BS_C730D1DDD, Traes_1DS_2E8605E5C, Traes_2BS_AF98B1454, Traes_6DS_EDAFC791D1, Traes_6DS_8ECFF401E, Traes_5AL_D3D01F561, Traes_7BS_FB841BB6E, Traes_3B_111E84A65, TRAES3BF093200110CFD_g, Traes_2DS_91477C666, Traes_1DL_B899C9829, Traes_2BL_ADA6BB6B2, Traes_2DL_77F25CE27, TRAES3BF113300140CFD_g, EPlTAEG00000010150, Traes_1AS_55FCEF739, Traes_5BL_ACFF1FF44, Traes_5BS_3434AA1E9, Traes_5DL_C588E74B5, Traes_4BS_D32ECF9B3, TRAES3BF012200010CFD_g, Traes_2AL_6718A7B9C,
TRAES3BF094400030CFD_g, Traes_6AS_C973891AE, Traes_5BL_481EF6F2A, Traes_2AL_D647E23C6, Traes_5AL_4D6CEE175, Traes_6DL_22D41559D, Traes_4AS_29B90F2D2, Traes_4DS_151FB4C44, TRAES3BF136100020CFD_g, TRAES3BF034800070CFD_g, Traes_7BS_C57477AA31, Traes_2BS_CBB6C2F00, Traes_6AS_1BF082306, Traes_4AS_5ED019F20, Traes_3DL_5ECE1800B, Traes_1DL_2DD156BBF, Traes_2AL_2B3098CB6, Traes_4BS_6AFF9C78A, Traes_2AS_AE82C22DB, Traes_6BL_8E27002C6, Traes_4BL_2CEFDE904, Traes_5BS_DF2486215, TRAES3BF010100010CFD_g, TRAES3BF035900010CFD_g, Traes_5AL_1B03BC4CF,
Traes_5BL_B3E5A2386, TRAES3BF008500040CFD_g, Traes_4AL_B27572959, Traes_4DL_62077A769, EPlTAEG00000007632, Traes_6DL_22010EC0B, Traes_1DS_D99BB5674, Traes_2BL_07B306C8B, Traes_2BL_7D6CA68B8, Traes_2AL_6945073C5, Traes_4BL_4BE9F4AF3, Traes_6AS_BBF3A134B, Traes_5DS_BEBF18ED8, Traes_6BL_2936220F5, Traes_7DL_85F15FD45, Traes_3AL_B66BBC78C, Traes_4AL_F5F1DD3F0, Traes_5BL_581C3F5DA, Traes_4DL_631616695, Traes_7BL_9FBB80E77, TRAES3BF036800010CFD_g, Traes_1BL_8E4911A3C, TRAES3BF265900010CFD_g, Traes_4DL_B41850933, TRAES3BF111700130CFD_g,
Traes_5DS_DAE813B5B1, Traes_6BS_2AC1BC85E, Traes_2BL_4A529675B, Traes_2AS_35E30E485, Traes_3DL_29DD6E0F6, Traes_1BL_878D456B8, Traes_2AS_226DB91BC, Traes_4AS_1D24D36C4, Traes_5DL_BA4FE0FDA, Traes_4AL_99FE3F457, Traes_2AL_007BF1FC6, Traes_4DS_44330DC2B, Traes_6DL_EA77F3A35, EPlTAEG00000009345, Traes_4AL_510883C9E, Traes_4AL_49D44D3BE, Traes_3DS_909E445F1, Traes_3AS_1B9CD4863, Traes_7AL_33337F310, Traes_6AS_2F376689A, TRAES3BF136000010CFD_g, Traes_2AL_475532AA0, Traes_5DL_84D258564, Traes_6AL_93B2544BF, Traes_4AL_39EBA159D,
Traes_2AL_16DE38B36, TRAES3BF144700040CFD_g, Traes_6AS_F808A8828, Traes_3AS_C95C632F8, Traes_5DL_1C6A8C773, Traes_5DS_CB04CF707, TRAES3BF112700010CFD_g, Traes_6AS_4BFFE9576, Traes_5DL_8FD0CF6B9, Traes_5BL_1875109BD, Traes_1DS_565BF8DDA, EPlTAEG00000008614, Traes_5DS_B50422CEE, Traes_3DS_04559BAAD, Traes_5BL_EF16AA40B, Traes_3DS_642F82187, Traes_6AS_EE440057B, Traes_5BL_928131264, TRAES3BF013700050CFD_g, TRAES3BF035800030CFD_g, Traes_2BS_F41EA1AD5, Traes_5BL_8BE382FE3, Traes_5BL_EEB8BBB6B, Traes_7DL_F652F42F0, Traes_6AL_171B9C3D6,
TRAES3BF068600060CFD_g, TRAES3BF113100040CFD_g, Traes_4AS_F71C13C9B, Traes_6BS_5789476CB, Traes_2DL_E8A7ABB5D, Traes_7DL_77827AB18, Traes_2DS_4FE23A155, Traes_1AL_F45F9224C, Traes_7BL_8930CD1E5, Traes_2BS_EBDC36B65, Traes_4BS_2F7AD0A741, Traes_3AL_4B1A25AC7, Traes_4AL_12A0DD222, Traes_2DS_22634FB3C, Traes_7DL_9665F0706, Traes_4DL_8322FF56B, Traes_1BL_9F08B6CF1, EPlTAEG00000001322, TRAES3BF017100060CFD_g, Traes_7DL_F5534777D, EPlTAEG00000001686, Traes_3DL_2725E0167, Traes_2AL_43A6ED87C, Traes_5BS_DE1BCB33F, Traes_2AL_3C99F42A5,
Traes_3DS_BC5717697, Traes_2AL_0D7CE2FEC, Traes_2DS_474888DDA, Traes_1AL_A4F0E895F, Traes_2DS_FF6CC8441, Traes_7BL_64B1D1CF7, Traes_4DS_F7F6E4552, TRAES3BF104900060CFD_g, Traes_6AS_BA49713CC, Traes_5BL_7CC1CFAC3, Traes_1BS_150B8BF86, Traes_2BS_7F89E8AC9, EPlTAEG00000003950, Traes_5BS_5B25D0BEB, TRAES3BF125600010CFD_g, Traes_3AL_E95E3E278, Traes_2AL_52C4B6996, Traes_7DL_BAB6680DD, Traes_6BL_D8300BE6A, Traes_5BS_051E309BD, Traes_2DS_BA45672D6, TRAES3BF018600030CFD_g, Traes_7DS_A6A3547F2, Traes_4BS_979B49D1A, Traes_2AS_B8F717B57,
Traes_6AS_DAA2D9C36, Traes_2BS_65C9C0F08, Traes_4AS_188F2E3D8, Traes_5BL_4FDC7E7ED, Traes_2AS_BB1E9C483, Traes_1BS_5E2CF9769, Traes_4BL_77C1A9AA5, EPlTAEG00000009560, TRAES3BF086300010CFD_g, Traes_2AL_7ABA7B7C8, Traes_5DL_9612880E0, Traes_4AL_E1802724D, Traes_6AS_06129A27E, Traes_1AL_86EFC2804, Traes_2AL_236251E71, Traes_4BS_20BE06923, Traes_1DS_D647E23C6, Traes_2DL_C18BDC009, Traes_4BS_06255463B, Traes_6DS_1FF05042E, Traes_4BL_C12865A91, Traes_4DL_B6034D454, Traes_1AL_54F531A7F, Traes_4BL_D9E97AA3B, Traes_6DS_39F5B85EB,
Traes_6DL_6682611A8, Traes_2DL_5F9FE7566, Traes_1AL_60B57FD46, Traes_7BL_96EB66FE0, Traes_4DS_532A5E5CB, Traes_1AL_35F140363, Traes_2AL_4A4D5A471, Traes_6AL_677FC7EEE, Traes_6DL_D40256437, Traes_2BS_0F9BB4981, Traes_5BL_5954636051, TRAES3BF065400020CFD_TG, Traes_4DS_56FB79077, TRAES3BF069100070CFD_g, TRAES3BF078500420CFD_g, TRAES3BF276600010CFD_g, Traes_1AL_25726E5E7, Traes_2BL_A7C683674, Traes_4DL_1C83E15D3, Traes_5BL_1C01C0970, Traes_7DL_AD6EAD1A61, TRAES3BF168900070CFD_g, Traes_4BL_CC2A8D056, TRAES3BF064700080CFD_g, Traes_2AL_4A429237D,
Traes_1BL_3BD29FFFF, Traes_2DL_E91FB0C61, Traes_5AL_F4A6D8574, Traes_1BL_0B5CE5D08, Traes_5DL_FE4257F1A, Traes_6BS_86336D977, Traes_4BL_87898EF49, Traes_2DL_225CC77E4, Traes_5AL_115418ADD, Traes_6DS_0A9DA46CE, Traes_4DS_2DEE3D94B, Traes_1DL_AF382E25F, Traes_1AS_5A379E3F1, Traes_1BL_19E07DA0F, Traes_1AL_7B0AEEF9C, Traes_1BS_257079082, Traes_4AL_F1CD6BBBC, Traes_5BL_D08E8FE65, Traes_1AL_C672E0844, TRAES3BF026200040CFD_g, EPlTAEG00000010146, Traes_6AL_3DEF1B023, Traes_5BL_8913BB15E, Traes_5BL_634143750, Traes_6BS_682497935,
Traes_7AL_298529EB9, Traes_5BL_79AA7C165, Traes_2BL_5ECD53274, Traes_3AL_EA617BEC7, Traes_4AL_B555AD04F, TRAES3BF066900130CFD_g, TRAES3BF068500110CFD_g, Traes_6DL_5D3264953, Traes_5BL_E82ED6155, Traes_4BL_84961FD37, Traes_5AL_3F575A9C1, Traes_2BL_1395C82D5, Traes_4DS_AE1B1438E1, Traes_5BL_3DABA2892, TRAES3BF117900040CFD_g, Traes_4BL_5CD8BE36F, Traes_3AS_C724C5D06, Traes_6DL_E4CEA355F, Traes_3AL_BC92FD650, Traes_2BL_6AF8F1F68, Traes_2BS_64DC676E3, Traes_5BL_6565F0764, Traes_4BL_ABE153C75, Traes_6AS_AA3E6A77A, EPlTAEG00000010180,
TRAES3BF000400060CFD_g, TRAES3BF168400270CFD_g, Traes_6DL_491D1C303, Traes_7BL_8CEC8F99B, Traes_7AL_5AD2BD98D, Traes_1BL_08DBBFC1D1, Traes_4DS_ABA832849, Traes_5BL_9ED2543BE, Traes_4DS_A6EB74E35, Traes_7DL_3D60D40F5, Traes_5BL_BC2B1AC1E, Traes_4AL_5819AF5D6, Traes_4AL_5AA1DFD55, Traes_2AL_660616C44, Traes_6DL_9026A429E, Traes_3DL_E355EEE1C, Traes_1BL_ACD20249A, Traes_2BL_0895B944F, Traes_7DL_FE072E57E, Traes_5DL_A2F035707, Traes_3AS_A8F2BC0DF, TRAES3BF000900030CFD_g, Traes_4AL_5BA6F70F8, Traes_2BL_C52D6785B, TRAES3BF072300180CFD_g,
TRAES3BF168900060CFD_g, Traes_5DL_47448F729, TRAES3BF030500140CFD_g, Traes_2AS_1A5627411, Traes_5DL_754BA80D0, Traes_5BL_AE8250D12, Traes_7BS_17FF4A0EE, Traes_3DS_F407A7F88, EPlTAEG00000004864, Traes_1BL_9F221E992, Traes_3DL_135DC9007, TRAES3BF079100050CFD_g, Traes_7BL_CA4C347E1, Traes_6BL_A7AAD1D4F, Traes_5DL_DEAE3B117, Traes_7AL_B58112C48, Traes_1AL_60E2BFEA71, Traes_4AL_42B00DD28, Traes_5DL_83EA3B962, Traes_1DL_64B330BBB, TRAES3BF043500060CFD_g, Traes_2BS_228023FCA, Traes_2BL_AC5BEC8FD, Traes_5BL_CA57AEED6, EPlTAEG00000007092,
Traes_6AL_A49A6DF9A, Traes_1BL_92AA2A265, Traes_7AS_069A1FA77, TRAES3BF040600060CFD_g, Traes_1BS_F4C25CD19, Traes_7DL_33BEF237D, Traes_1BL_8414A93D1, Traes_7BL_625A8BE25, Traes_4DS_350E04A75, Traes_2DS_629ABEF42, Traes_4BL_F5534777D, Traes_1AS_3232D5589, Traes_1BL_839B991FC, Traes_5BL_EDDACCF24, Traes_7BS_BFA4F9A4A, Traes_1BS_A54FE0E6B, TRAES3BF059200030CFD_g, Traes_3AS_CD1BB221B, Traes_4DL_C1E2F5364, Traes_1BL_CF019A219, Traes_5BL_15863F6FD, Traes_2AS_534751FCA, Traes_2BS_87FFE89A3, Traes_5DL_8CC6B405B, Traes_7DL_91E866850,
TRAES3BF098300020CFD_g, TRAES3BF092000010CFD_g, Traes_3AS_F0DA553C2, Traes_2DL_754522F73, Traes_2AL_3E22C39F2, Traes_4BS_76F773B8A, Traes_6AS_CD1841D05, TRAES3BF025800020CFD_g, TRAES3BF044100060CFD_g, Traes_4BS_FC1DB7643, Traes_7AL_351579C24, Traes_7AL_4420DA0E0, Traes_5DL_D3F3569E1, Traes_4DL_826C61525, Traes_6AL_A104F5F9E, Traes_4DL_EC464DA711, Traes_3DL_CDBB45EBA, Traes_4DS_BEE8271EE, EPlTAEG00000007246, Traes_4BS_87F27944E, TRAES3BF024400010CFD_g, Traes_1BL_EC125997C, Traes_2AL_4C18380F8, Traes_4DS_28BFE50C5, Traes_1AL_5C32D55AE
